Arginine and proline metabolism - Anaerocellum danielii
KEGG pathway cdan00330
Organism: Anaerocellum danielii (Prokaryotes > Bacteria > other Bacillota > Anaerocellum)
The steps and any description are KEGG's general ones. This genome's genes are matched to them by orthology.
Class: Metabolism > Amino acid metabolism

Polyamine biosynthesis, arginine => agmatine => putrescine => spermidine (module M00133, complete in this genome):
1. L-Arginine => Agmatine. L-Arginine <=> Agmatine + CO2 (R00566, EC 4.1.1.19). Catalysed by arginine decarboxylase: SOJ16_002150.
2. Agmatine => Putrescine. Agmatine + H2O <=> Putrescine + Urea (R01157, EC 3.5.3.11). Catalysed by agmatinase: speB (SOJ16_001272).
3. New starting compound: S-Adenosyl-L-methionine => S-Adenosylmethioninamine. S-Adenosyl-L-methionine + H+ <=> S-Adenosylmethioninamine + CO2 (R00178, EC 4.1.1.50). Catalysed by S-adenosylmethionine decarboxylase: speD (SOJ16_002237).
4. S-Adenosylmethioninamine + Putrescine => Spermidine. S-Adenosylmethioninamine + Putrescine <=> 5'-Methylthioadenosine + Spermidine (R01920, EC 2.5.1.16). Catalysed by spermidine synthase: speE (SOJ16_001271).

Proline biosynthesis, glutamate => proline (module M00015, complete in this genome):
1. L-Glutamate => L-Glutamyl 5-phosphate. ATP + L-Glutamate <=> ADP + L-Glutamyl 5-phosphate (R00239, EC 2.7.2.11). Catalysed by glutamate 5-kinase: proB (SOJ16_001613).
2. L-Glutamyl 5-phosphate => L-Glutamate 5-semialdehyde. L-Glutamate 5-semialdehyde + Orthophosphate + NADP+ <=> L-Glutamyl 5-phosphate + NADPH + H+ (R03313, EC 1.2.1.41). Catalysed by glutamate-5-semialdehyde dehydrogenase: SOJ16_001612.
3. L-Glutamate 5-semialdehyde <=> (S)-1-Pyrroline-5-carboxylate. L-Glutamate 5-semialdehyde <=> (S)-1-Pyrroline-5-carboxylate + H2O (R03314). Non-enzymatic.
4. (S)-1-Pyrroline-5-carboxylate <=> L-Proline. L-Proline + NADP+ <=> (S)-1-Pyrroline-5-carboxylate + NADPH + H+ (R01251, EC 1.5.1.2). Catalysed by pyrroline-5-carboxylate reductase: proC (SOJ16_001297).

Further reactions:
- (S)-1-Pyrroline-5-carboxylate <=> L-Proline. L-Proline + NAD+ <=> (S)-1-Pyrroline-5-carboxylate + NADH + H+ (R01248, EC 1.5.1.2). Catalysed by pyrroline-5-carboxylate reductase: proC.
- L-1-Pyrroline-3-hydroxy-5-carboxylate => Hydroxyproline. Hydroxyproline + NAD+ <=> L-1-Pyrroline-3-hydroxy-5-carboxylate + NADH + H+ (R03291, EC 1.5.1.2). Catalysed by pyrroline-5-carboxylate reductase: proC.
- L-1-Pyrroline-3-hydroxy-5-carboxylate => Hydroxyproline. Hydroxyproline + NADP+ <=> L-1-Pyrroline-3-hydroxy-5-carboxylate + NADPH + H+ (R03293, EC 1.5.1.2). Catalysed by pyrroline-5-carboxylate reductase: proC.
- L-erythro-4-Hydroxyglutamate => (4R)-4-Hydroxy-2-oxoglutarate. L-erythro-4-Hydroxyglutamate + 2-Oxoglutarate <=> (4R)-4-Hydroxy-2-oxoglutarate + L-Glutamate (R05052, EC 2.6.1.1). Catalysed by aspartate aminotransferase: SOJ16_001076.

Modules complete in this genome:
- Polyamine biosynthesis, arginine => agmatine => putrescine => spermidine (M00133)
- Proline biosynthesis, glutamate => proline (M00015)
